Organism: Nitrosovibrio tenuis. Proteins placed by automatic annotation (unreviewed entries).

Sub-pathway: malonyl-CoA from acetyl-CoA
Step 1 of 1: biotin carboxylase (EC 6.3.4.14). Genes: SAMN05216387_10499 (A0A1H7LLC2)
  N(6)-biotinyl-L-lysyl-[protein] + hydrogencarbonate + ATP = N(6)-carboxybiotinyl-L-lysyl-[protein] + ADP + phosphate + H(+) [RHEA:13501]
Step 1 of 1: acetyl-CoA carboxytransferase (EC 2.1.3.15). Genes: accA (SAMN05216387_10561, A0A1H7MG00), accD (SAMN05216387_105163, A0A1H7MPM1)
  N(6)-carboxybiotinyl-L-lysyl-[protein] + acetyl-CoA = N(6)-biotinyl-L-lysyl-[protein] + malonyl-CoA [RHEA:54728]

Pathway: malonyl-CoA biosynthesis (lipid metabolism) in Nitrosovibrio tenuis.
